A KEGG organism pathway
Organism: Leptospirillum ferrooxidans (Prokaryotes > Bacteria > Nitrospirota > Leptospirillum)
The steps and any description are KEGG's general ones. This genome's genes are matched to them by orthology.

Reactions:
Malonyl-CoA + Acyl-carrier protein => Malonyl-[acyl-carrier protein]. Malonyl-CoA + Acyl-carrier protein <=> CoA + Malonyl-[acyl-carrier protein] (R01626, EC 2.3.1.39). Catalysed by [acyl-carrier-protein] S-malonyltransferase: LFE_1937.
Apo-[acyl-carrier protein] => Acyl-carrier protein. CoA + Apo-[acyl-carrier protein] <=> Adenosine 3',5'-bisphosphate + Acyl-carrier protein (R01625, EC 2.7.8.7). Catalysed by holo-[acyl-carrier protein] synthase: LFE_1565.

Other genes on the map:
LFE_1935: acyl carrier protein [K02078]
LFE_1098: hypothetical protein [K03921; EC 1.14.19.2, 1.14.19.11, 1.14.19.26]
LFE_2355: hypothetical protein [K03921; EC 1.14.19.2, 1.14.19.11, 1.14.19.26]

Name of this pathway: Mycolic acid biosynthesis - Leptospirillum ferrooxidans
KEGG pathway lfc00074
Class: Metabolism > Lipid metabolism

Mycolic acids are alpha-alkyl, beta-hydroxy long-chain fatty acids, which are essential components of the cell walls of mycobacteria and related bacteria such as Nocardia and Rhodococcus. The structures of mycolic acids are composed of a meromycolic chain and an alpha-branch. Functional groups and carbon chain lengths vary depending on the genus, species and strain levels of bacteria. Corynebacteria also synthesize mycolic acids, called corynomycolic acids, which are shorter and less modified than mycobacterial mycolic acids. In mycobacteria, the biosynthetic pathway starts with de novo synthesis and elongation of fatty acids by FAS I and FAS II, respectively. FAS II products undergo further elongation, desaturation and modification to produce meromycolic acids, while carboxylation of very-long-chain acyl-CoA further elongated by FAS I yields carboxyacyl-CoA (alpha-branch). Mycolic beta-ketoester formed by condensation of the activated meromycolic chain and the carboxylated acyl chain, upon reduction, leads to the mature mycolate, TMM (trehalose monomycolate). Mycolyltransferase (Ag85) then catalyzes the transfer of a mycolate from TMM to the cell wall arabinogalactan and to other TMMs to form mAGP and TDM (trehalose dimycolate), respectively.
